Organism: Campylobacter corcagiensis. Proteins placed by automatic annotation (unreviewed entries).

Sub-pathway: menaquinol from 1,4-dihydroxy-2-naphthoate
Step 2 of 2: demethylmenaquinone methyltransferase (EC 2.1.1.163). Genes: ubiE (IMC76_02590, A0A7M1LGJ1)
  a 2-demethylmenaquinol + S-adenosyl-L-methionine = a menaquinol + S-adenosyl-L-homocysteine + H(+) [RHEA:42640]

Not placed at a step:
Member: aminodeoxyfutalosine synthase (EC 2.5.1.120). Genes: mqnE (IMC76_08810, A0A7M1LFC6)
  3-[(1-carboxyvinyl)-oxy]benzoate + S-adenosyl-L-methionine + H2O = 6-amino-6-deoxyfutalosine + hydrogencarbonate + L-methionine + H(+) [RHEA:33075]
Member: cyclic dehypoxanthinyl futalosine synthase (EC 1.21.98.1). Genes: mqnC (IMC76_06745, A0A7M1LEA7)
  dehypoxanthine futalosine + S-adenosyl-L-methionine = cyclic dehypoxanthinylfutalosinate + 5'-deoxyadenosine + L-methionine + H(+) [RHEA:33083]
Member: 5,8-dihydroxy-2-naphthoate synthase (EC 4.1.99.29). Genes: mqnD (IMC76_04295, A0A7M1LHF7)
  cyclic dehypoxanthinylfutalosinate = 1,4-dihydroxy-6-naphthoate + dihydroxyacetone [RHEA:33087]
Member: chorismate dehydratase (EC 4.2.1.151). Genes: mqnA (IMC76_04440, A0A7M1LKI5)
  chorismate = 3-[(1-carboxyvinyl)-oxy]benzoate + H2O [RHEA:40051]

Pathway: menaquinone biosynthesis (quinol/quinone metabolism) in Campylobacter corcagiensis.
